Menaquinone biosynthesis in Paraburkholderia acidiphila

Class: Quinol/quinone metabolism. Proteins placed by automatic annotation (unreviewed entries).

Sub-pathway: menaquinol from 1,4-dihydroxy-2-naphthoate
Step 2 of 2: demethylmenaquinone methyltransferase (EC 2.1.1.163); 2-methoxy-6-polyprenyl-1,4-benzoquinol methylase (EC 2.1.1.201). Genes: ubiE (FAZ97_12070, A0A7Z2G5T2)
  a 2-demethylmenaquinol + S-adenosyl-L-methionine = a menaquinol + S-adenosyl-L-homocysteine + H(+) [RHEA:42640]
  a 2-methoxy-6-(all-trans-polyprenyl)benzene-1,4-diol + S-adenosyl-L-methionine = a 5-methoxy-2-methyl-3-(all-trans-polyprenyl)benzene-1,4-diol + S-adenosyl-L-homocysteine + H(+) [RHEA:28286]

Not placed at a step:
Member: 1,4-dihydroxy-2-naphthoyl-CoA synthase (EC 4.1.3.36). Genes: badI (FAZ97_31970, A0A7Z2JCH5)
  2-succinylbenzoyl-CoA + H(+) = 1,4-dihydroxy-2-naphthoyl-CoA + H2O [RHEA:26562]
